Benzoate degradation - Methanolobus sediminis
KEGG pathway mseb00362
Organism: Methanolobus sediminis (Prokaryotes > Archaea > Methanobacteriota > Methanolobus)
Derived from the reference map by orthology, which does not show that the pathway is active here.
Class: Metabolism > Xenobiotics biodegradation and metabolism

Reactions
* 2-Carboxy-2,5-dihydro-5-oxofuran-2-acetate <=> 2-Oxo-2,3-dihydrofuran-5-acetate. 2-Carboxy-2,5-dihydro-5-oxofuran-2-acetate <=> 2-Oxo-2,3-dihydrofuran-5-acetate + CO2 (R03470, EC 4.1.1.44). Catalysed by 4-carboxymuconolactone decarboxylase: RE474_02670.
* Acetoacetyl-CoA => Acetyl-CoA. 2 Acetyl-CoA <=> CoA + Acetoacetyl-CoA (R00238, EC 2.3.1.9). Catalysed by acetyl-CoA C-acetyltransferase: RE474_06305.
